L-isoleucine biosynthesis in Dyadobacter luteus

Class: Amino-acid biosynthesis. Proteins placed by automatic annotation (unreviewed entries).

Sub-pathway: 2-oxobutanoate from L-threonine
Step 1 of 1: threonine ammonia-lyase (EC 4.3.1.19). Genes: ilvA (DSL64_15045, A0A3D8Y9Y8)
  L-threonine = 2-oxobutanoate + NH4(+) [RHEA:22108]

Sub-pathway: L-isoleucine from 2-oxobutanoate
Step 1 of 4: acetolactate synthase (EC 2.2.1.6). Genes: ilvB (DSL64_15020, A0A3D8YB15), ilvN (DSL64_15025, A0A3D8YDB7)
  2 pyruvate + H(+) = (2S)-2-acetolactate + CO2 [RHEA:25249]
Step 3 of 4: dihydroxy-acid dehydratase (EC 4.2.1.9). Genes: ilvD (DSL64_15015, A0A3D8Y9Y0)
  (2R,3R)-2,3-dihydroxy-3-methylpentanoate = (S)-3-methyl-2-oxopentanoate + H2O [RHEA:27694]
  (2R)-2,3-dihydroxy-3-methylbutanoate = 3-methyl-2-oxobutanoate + H2O [RHEA:24809]
Step 4 of 4: branched-chain-amino-acid transaminase (EC 2.6.1.42). Genes: DSL64_08735 (A0A3D8YD17)
  L-isoleucine + 2-oxoglutarate = (S)-3-methyl-2-oxopentanoate + L-glutamate [RHEA:24801]
  L-valine + 2-oxoglutarate = 3-methyl-2-oxobutanoate + L-glutamate [RHEA:24813]
  L-leucine + 2-oxoglutarate = 4-methyl-2-oxopentanoate + L-glutamate [RHEA:18321]

Not placed at a step:
Other members. Genes: ilvC (DSL64_15030, A0A3D8YA01)
